Organism: Stagnimonas aquatica. Proteins placed by automatic annotation (unreviewed entries).

Sub-pathway: AMP from IMP
Step 1 of 2: adenylosuccinate synthase (EC 6.3.4.4). Genes: purA (ED208_14230, A0A3N0V575)
  IMP + L-aspartate + GTP = N(6)-(1,2-dicarboxyethyl)-AMP + GDP + phosphate + 2 H(+) [RHEA:15753]
Step 2 of 2: adenylosuccinate lyase (EC 4.3.2.2). Genes: ED208_08705 (A0A3N0VFJ1)
  N(6)-(1,2-dicarboxyethyl)-AMP = fumarate + AMP [RHEA:16853]
  (2S)-2-[5-amino-1-(5-phospho-beta-D-ribosyl)imidazole-4-carboxamido]succinate = 5-amino-1-(5-phospho-beta-D-ribosyl)imidazole-4-carboxamide + fumarate [RHEA:23920]

Pathway: AMP biosynthesis via de novo pathway (purine metabolism) in Stagnimonas aquatica.
